L-threonine degradation via oxydo-reductase pathway in Nonlabens agnitus

Class: Amino-acid degradation. Proteins placed by automatic annotation (unreviewed entries).

Sub-pathway: glycine from L-threonine
Step 2 of 2: glycine C-acetyltransferase (EC 2.3.1.29). Genes: kbl (BST86_10800, A0A2S9WVP8)
  glycine + acetyl-CoA = (2S)-2-amino-3-oxobutanoate + CoA [RHEA:20736]
